A KEGG organism pathway
Organism: Salegentibacter mishustinae (Prokaryotes > Bacteria > Bacteroidota > Salegentibacter)
The steps and any description are KEGG's general ones. This genome's genes are matched to them by orthology.

[Reaction sequence 1]
Step 1: L-Ornithine <=> L-Glutamate 5-semialdehyde. L-Ornithine + 2-Oxoglutarate <=> L-Glutamate 5-semialdehyde + L-Glutamate (R00667, EC 2.6.1.13). Catalysed by ornithine--oxo-acid transaminase: rocD (LDL76_12650).
Step 2: L-Glutamate 5-semialdehyde <=> (S)-1-Pyrroline-5-carboxylate. L-Glutamate 5-semialdehyde <=> (S)-1-Pyrroline-5-carboxylate + H2O (R03314). Non-enzymatic.
Step 3: (S)-1-Pyrroline-5-carboxylate <=> L-Proline. L-Proline + NAD+ <=> (S)-1-Pyrroline-5-carboxylate + NADH + H+ (R01248, EC 1.5.1.2). Catalysed by pyrroline-5-carboxylate reductase: proC (LDL76_15855), proC (LDL76_16440). Alternatively: L-Proline + NADP+ <=> (S)-1-Pyrroline-5-carboxylate + NADPH + H+ (R01251, EC 1.5.1.2). Catalysed by pyrroline-5-carboxylate reductase: proC.
Step 4: L-Proline => (S)-1-Pyrroline-5-carboxylate. L-Proline + Quinone <=> (S)-1-Pyrroline-5-carboxylate + Hydroquinone (R01253, EC 1.5.5.2). Catalysed by proline dehydrogenase: LDL76_09020, LDL76_15445.

[Reaction sequence 2]
Step 1: L-Glutamate => L-Glutamyl 5-phosphate. ATP + L-Glutamate <=> ADP + L-Glutamyl 5-phosphate (R00239, EC 2.7.2.11). Catalysed by glutamate 5-kinase: proB (LDL76_15860).
Step 2: L-Glutamyl 5-phosphate => L-Glutamate 5-semialdehyde. L-Glutamate 5-semialdehyde + Orthophosphate + NADP+ <=> L-Glutamyl 5-phosphate + NADPH + H+ (R03313, EC 1.2.1.41). Catalysed by glutamate-5-semialdehyde dehydrogenase: LDL76_15865.
Step 3: L-Glutamate 5-semialdehyde <=> (S)-1-Pyrroline-5-carboxylate. L-Glutamate 5-semialdehyde <=> (S)-1-Pyrroline-5-carboxylate + H2O (R03314). Non-enzymatic.
Step 4: (S)-1-Pyrroline-5-carboxylate <=> L-Proline. Reaction R01251 (proC), as in step 3 of reaction sequence 1.

[Further reactions]
N-Succinyl-L-glutamate => L-Glutamate. N-Succinyl-L-glutamate + H2O <=> L-Glutamate + Succinate (R00411, EC 3.5.1.96). Catalysed by succinylglutamate desuccinylase: LDL76_14810.
L-Arginine => Agmatine. L-Arginine <=> Agmatine + CO2 (R00566, EC 4.1.1.19). Catalysed by arginine decarboxylase: LDL76_03300.
N4-Acetylaminobutanal => 4-Acetamidobutanoate. N4-Acetylaminobutanal + NAD+ + H2O <=> 4-Acetamidobutanoate + NADH + H+ (R05050, EC 1.2.1.3). Catalysed by aldehyde dehydrogenase (NAD+): LDL76_00215.
L-Glutamate 5-semialdehyde => L-Glutamate. L-Glutamate 5-semialdehyde + NADP+ + H2O <=> L-Glutamate + NADPH + H+ (R13148, EC 1.2.1.88). Catalysed by 1-pyrroline-5-carboxylate dehydrogenase: pruA (LDL76_09140).
4-Guanidinobutanamide => 4-Guanidinobutanoate. 4-Guanidinobutanamide + H2O <=> 4-Guanidinobutanoate + Ammonia (R03180, EC 3.5.1.4). Catalysed by amidase: LDL76_11040.
4-Aminobutyraldehyde => 4-Aminobutanoate. 4-Aminobutyraldehyde + NADP+ + H2O <=> 4-Aminobutanoate + NADPH + H+ (R01986, EC 1.2.1.3). Catalysed by aldehyde dehydrogenase (NAD+): LDL76_00215.
4-Aminobutyraldehyde => 4-Aminobutanoate. 4-Aminobutyraldehyde + NAD+ + H2O <=> 4-Aminobutanoate + NADH + H+ (R02549, EC 1.2.1.3). Catalysed by aldehyde dehydrogenase (NAD+): LDL76_00215.
Putrescine => N-Acetylputrescine. Acetyl-CoA + Putrescine <=> CoA + N-Acetylputrescine (R01154, EC 2.3.1.57). Catalysed by diamine N-acetyltransferase: LDL76_00030.
N1-(3-Aminopropyl)agmatine => Urea + Spermidine. N1-(3-Aminopropyl)agmatine + H2O <=> Spermidine + Urea (R10347, EC 3.5.3.24). Catalysed by N1-aminopropylagmatine ureohydrolase: speB (LDL76_03295).
Creatinine <=> Creatine. Creatinine + H2O <=> Creatine (R01884, EC 3.5.2.10). Catalysed by creatinine amidohydrolase: LDL76_02035.
L-Glutamate 5-semialdehyde => L-Glutamate. L-Glutamate 5-semialdehyde + NAD+ + H2O <=> L-Glutamate + NADH + H+ (R00245, EC 1.2.1.88). Catalysed by 1-pyrroline-5-carboxylate dehydrogenase: pruA.
(S)-1-Pyrroline-5-carboxylate => L-Glutamate. (S)-1-Pyrroline-5-carboxylate + NAD+ + 2 H2O <=> L-Glutamate + NADH + H+ (R00707, EC 1.2.1.88). Catalysed by 1-pyrroline-5-carboxylate dehydrogenase: pruA.
L-1-Pyrroline-3-hydroxy-5-carboxylate => Hydroxyproline. Hydroxyproline + NAD+ <=> L-1-Pyrroline-3-hydroxy-5-carboxylate + NADH + H+ (R03291, EC 1.5.1.2). Catalysed by pyrroline-5-carboxylate reductase: proC.
L-1-Pyrroline-3-hydroxy-5-carboxylate => Hydroxyproline. Hydroxyproline + NADP+ <=> L-1-Pyrroline-3-hydroxy-5-carboxylate + NADPH + H+ (R03293, EC 1.5.1.2). Catalysed by pyrroline-5-carboxylate reductase: proC.
L-4-Hydroxyglutamate semialdehyde => L-erythro-4-Hydroxyglutamate. L-erythro-4-Hydroxyglutamate + NADH + H+ <=> L-4-Hydroxyglutamate semialdehyde + NAD+ + H2O (R05051, EC 1.2.1.88). Catalysed by 1-pyrroline-5-carboxylate dehydrogenase: pruA.
L-erythro-4-Hydroxyglutamate => (4R)-4-Hydroxy-2-oxoglutarate. L-erythro-4-Hydroxyglutamate + 2-Oxoglutarate <=> (4R)-4-Hydroxy-2-oxoglutarate + L-Glutamate (R05052, EC 2.6.1.1). Catalysed by aspartate aminotransferase: LDL76_09105, LDL76_10485.
L-erythro-4-Hydroxyglutamate => (4R)-4-Hydroxy-2-oxoglutarate. D-Aspartate + (4R)-4-Hydroxy-2-oxoglutarate <=> Oxaloacetate + L-erythro-4-Hydroxyglutamate (R05053, EC 2.6.1.21). Catalysed by D-alanine transaminase: LDL76_11050.
L-1-Pyrroline-3-hydroxy-5-carboxylate => L-erythro-4-Hydroxyglutamate. L-1-Pyrroline-3-hydroxy-5-carboxylate + NAD+ + 2 H2O <=> L-erythro-4-Hydroxyglutamate + NADH + H+ (R04444, EC 1.2.1.88). Catalysed by 1-pyrroline-5-carboxylate dehydrogenase: pruA.
L-1-Pyrroline-3-hydroxy-5-carboxylate => L-erythro-4-Hydroxyglutamate. L-1-Pyrroline-3-hydroxy-5-carboxylate + NADP+ + 2 H2O <=> L-erythro-4-Hydroxyglutamate + NADPH + H+ (R04445, EC 1.2.1.88). Catalysed by 1-pyrroline-5-carboxylate dehydrogenase: pruA.

[Compounds on the reference map, across all species]
Peptide; S-Adenosyl-L-methionine; Pyruvate; L-Glutamate; Glyoxylate; L-Arginine; L-Ornithine; Urea; Putrescine; L-Proline; Agmatine; Sarcosine; p-Coumaroyl-CoA; Creatine; Spermidine; 4-Aminobutanoate; Feruloyl-CoA; 5-Aminopentanoate; N-Carbamoylputrescine; L-Aspartate 4-semialdehyde; Nitric oxide; 4-Aminobutyraldehyde; Guanidinoacetate; Spermine; D-Proline; Creatinine; Homocarnosine; 1,3-Diaminopropane; 4-Guanidinobutanoate; N-Carbamoylsarcosine; 5-Amino-2-oxopentanoic acid; S-Adenosylmethioninamine; Hydroxyproline; L-Glutamate 5-semialdehyde; N-Acetyl-L-glutamate 5-semialdehyde; Nopaline; Phosphocreatine; N-Methylhydantoin; 4-Guanidinobutanal; N-Acetylputrescine; 4-Acetamidobutanoate; 4-Guanidinobutanamide; Phosphoguanidinoacetate; L-Glutamyl 5-phosphate; N2-Succinyl-L-arginine; Norspermidine; N2-Succinyl-L-ornithine; 1-Pyrroline-2-carboxylate; 5-Guanidino-2-oxopentanoate; (S)-1-Pyrroline-5-carboxylate; Octopine; L-1-Pyrroline-3-hydroxy-5-carboxylate; trans-3-Hydroxy-L-proline; N-Succinyl-L-glutamate; N-Succinyl-L-glutamate 5-semialdehyde; N(omega)-Hydroxyarginine; N4-Acetylaminobutanal; L-4-Hydroxyglutamate semialdehyde; L-Arginine phosphate; (4R)-4-Hydroxy-2-oxoglutarate; L-erythro-4-Hydroxyglutamate; Feruloylputrescine; gamma-L-Glutamylputrescine; gamma-Glutamyl-gamma-aminobutyraldehyde; 4-(L-gamma-Glutamylamino)butanoate; Carboxyspermidine; Carboxynorspermidine; p-Coumaroylputrescine; cis-3-Hydroxy-L-proline; N1-(3-Aminopropyl)agmatine; N1-[(S)-3-amino-3-carboxypropyl]agmatine

This pathway is Arginine and proline metabolism - Salegentibacter mishustinae.
KEGG pathway smis00330
Class: Metabolism > Amino acid metabolism

[Modules complete in this genome]
Proline biosynthesis, glutamate => proline (M00015)
Proline degradation, proline => glutamate (M00970)
Proline metabolism (M00972)

[Related pathways]
Citrate cycle (TCA cycle); Arginine biosynthesis; Alanine, aspartate and glutamate metabolism; Glycine, serine and threonine metabolism; Cysteine and methionine metabolism; Lysine degradation; beta-Alanine metabolism; D-Amino acid metabolism; Glutathione metabolism; Glyoxylate and dicarboxylate metabolism; Butanoate metabolism; Pantothenate and CoA biosynthesis
